Organism: Aegilops tauschii
Source: MapMan bin assignment (PLAZA 5.0)

Genes assigned to this bin (2):
- AET5Gv21235700
- AET1Gv20304600

MapMan bin: Protein homeostasis > ubiquitin-proteasome system > membrane-associated protein degradation > ER-associated protein degradation (ERAD) > substrate extraction > membrane protein retrotranslocase (DFM1)
Identifier: 19.2.4.2.2.2
Parent bin: Protein homeostasis > ubiquitin-proteasome system > membrane-associated protein degradation > ER-associated protein degradation (ERAD) > substrate extraction
